EPH-ephrin mediated repulsion of cells

Organism: Rattus norvegicus
Source: Reactome R-RNO-3928665

Inferred computationally, by protein orthology, from the curated human pathway; names of forms and residue numbers follow that pathway's proteins.

References, PMID: 16239146, 18713744, 10958785, 17420126, 12973357

Part of: EPH-Ephrin signaling

Steps in order:

(1) p-EPHs bind VAV2,3
Reaction: p-EPH:ephrin oligomers:SRC,FYN,YES1,LYN [plasma membrane] + VAV2,VAV3 [cytosol] -> EFNAs/EFNBs:p-EPHAs/p-EPHBs:SFKs:VAV2,VAV3 [plasma membrane]
Where:
  p-EPH:ephrin oligomers:SRC,FYN,YES1,LYN = complex of p-EPH:ephrin oligomers, SRC,FYN,YES,LYN
  p-EPH:ephrin oligomers = any of p-EPHA:EFNA oligomers, p-EPHB:EFNB oligomers
  SRC,FYN,YES,LYN = any of Fyn, Src, YES1, Lyn
  VAV2,VAV3 = any of VAV2, VAV3
  EFNAs/EFNBs:p-EPHAs/p-EPHBs:SFKs:VAV2,VAV3 = complex of p-EPH:ephrin oligomers:SRC,FYN,YES1,LYN, VAV2,VAV3
References, PMID: 15848800
Leads to: step 2

(2) SFKs phosphorylate VAV2,3
Reaction: ATP [cytosol] + EFNAs/EFNBs:p-EPHAs/p-EPHBs:SFKs:VAV2,VAV3 [plasma membrane] -> EFNAs/EFNBs:p-EPHAs/p-EPHBs:SFKs:p-VAV2,VAV3 [plasma membrane] + ADP [cytosol]
Catalysed by: EFNAs/EFNBs:p-EPHAs/p-EPHBs:SFKs:VAV2,VAV3 [plasma membrane], protein tyrosine kinase activity (active unit: SRC,FYN,YES,LYN) (EC 2.7.10.2)
Where:
  EFNAs/EFNBs:p-EPHAs/p-EPHBs:SFKs:p-VAV2,VAV3 = complex of p-EPH:ephrin oligomers:SRC,FYN,YES1,LYN, p-Y172-VAV2,p-Y173-VAV3
  p-Y172-VAV2,p-Y173-VAV3 = any of phospho-Vav2, phospho-Vav3
  phospho-Vav2: with O4'-phospho-L-tyrosine at 172
  phospho-Vav3: with O4'-phospho-L-tyrosine at 173
References, PMID: 11448999, 15848800
Leads to: step 3

(3) VAV exchanges GTP for GDP on RAC1, activating it
Reaction: RAC1:GDP [cytosol] + GTP [cytosol] -> GDP [cytosol] + Rac1:GTP [plasma membrane]
Catalysed by: EFNAs/EFNBs:p-EPHAs/p-EPHBs:SFKs:p-VAV2,VAV3 [plasma membrane], guanyl-nucleotide exchange factor activity
Where:
  RAC1:GDP = complex of GDP, RAC1
  Rac1:GTP = complex of GTP, Rac1
References, PMID: 12122063, 12973357

(4) MMP2,9 cleave EPHB
Reaction: EPHBs:EFNBs [plasma membrane] -> EFNBs [plasma membrane] + EPHB CTF [plasma membrane] + EPHB N-terminal fragments [extracellular region]
Catalysed by: MMP2, MMP9 [extracellular region], serine-type endopeptidase activity (active unit: MMP2, MMP9) (EC 3.4.21.-)
Where:
  EPHBs:EFNBs = complex of EFNBs, EPHBs
  EFNBs = any of EFNB1, B2B9A9, EFNB3
  EPHBs = any of EPHB1, EPHB2, EPHB3, EPHB4, EPHB6
  EPHB CTF = any of EPHB1 (?-984) (Ephb1), EPHB2 (?-1055) (Ephb2), EPHB3 (?-998) (Ephb3), EPHB4 (?-987) (Ephb4), EPHB6 (?-1021) (Ephb6)
  EPHB N-terminal fragments = any of EPHB1 (18-?) (Ephb1), EPHB2 (19-?) (Ephb2), EPHB3 (34-?) (Ephb3), EPHB4 (16-?) (Ephb4), EPHB6 (32-?) (Ephb6)
  MMP2, MMP9 = any of MMP9(107-707) (Mmp9), MMP2(110-660) (Mmp2)
References, PMID: 17428795, 18713744
Leads to: step 5

(5) gamma-secretase cleaves EPHB2
Reaction: EPHB CTF [plasma membrane] -> EPHB CTF1 [plasma membrane] + EPHB CTF2 [cytosol]
Catalysed by: gamma-secretase complex [plasma membrane], endopeptidase activity
Where:
  EPHB CTF1 = any of Ephb1, Ephb2, Ephb3, Ephb4, Ephb6
  EPHB CTF2 = any of EPHB1 (?-984) (Ephb1), EPHB2 (?-1055) (Ephb2), EPHB3 (?-998) (Ephb3), EPHB4 (?-987) (Ephb4), EPHB6 (?-1021) (Ephb6)
  gamma-secretase complex = complex of Psenen, APH-1, PSEN, NCSTN
  APH-1 = any of Aph1b, APH1A (Ca14)
  PSEN = any of Psen2 dimer, PSEN1
  Psen2 dimer = complex of Psen2(1-297), Psen2(298-448)
  PSEN1 = complex of Psen1(1-298), PSEN1(299-467)
References, PMID: 16511561, 17428795, 18713744

(6) EPHA binds TIAM1
Reaction: EFNAs:p-EPHAs:SFKs [plasma membrane] + TIAM1 [cytosol] -> EFNAs:p-EPHAs:SFKs:TIAM1 [plasma membrane]
Where:
  EFNAs:p-EPHAs:SFKs = complex of SRC,FYN,YES,LYN, p-EPHA:EFNA oligomers
  EFNAs:p-EPHAs:SFKs:TIAM1 = complex of EFNAs:p-EPHAs:SFKs, TIAM1
References, PMID: 17440041, 20496116, 14988728
Leads to: step 7

(7) TIAM1 exchanges GTP for GDP on RAC1, activating it
Reaction: RAC1:GDP [cytosol] + GTP [cytosol] -> GDP [cytosol] + Rac1:GTP [plasma membrane]
Catalysed by: EFNAs:p-EPHAs:SFKs:TIAM1 [plasma membrane], guanyl-nucleotide exchange factor activity
References, PMID: 16599904, 20496116, 14988728

Participating genes (24): Aph1b, B2B9A9, Ca14, Efnb1, Efnb3, Ephb1, Ephb2, Ephb3, Ephb4, Ephb6, Fyn, Lyn, Mmp2, Mmp9, Ncstn, Psen1, Psen2, Psenen, Rac1, Src, Tiam1, Vav2, Vav3, Yes1